Protein glycosylation in Kandleria vitulina DSM 20405

Class: Protein modification. Proteins placed by automatic annotation (unreviewed entries).

Member. Genes: gtfA (IV49_GL001340, A0A0R2H5J5)
  L-seryl-[protein] + UDP-N-acetyl-alpha-D-glucosamine = 3-O-[N-acetyl-alpha-D-glucosaminyl]-L-seryl-[protein] + UDP + H(+) [RHEA:59872]
Other members. Genes: gtfB (IV49_GL001339, A0A0R2HDH9)
